MapMan bin: Protein homeostasis > proteolysis > metallopeptidase activities > carboxypeptidase activities
Species: Oryza sativa Japonica Group
Database: MapMan bin assignment (MapMan store resource 541)
Identifier: 19.4.5.7
Parent bin: Protein homeostasis > proteolysis > metallopeptidase activities
Child terms with annotated genes: Protein homeostasis > proteolysis > metallopeptidase activities > carboxypeptidase activities > M14-class carboxypeptidase (1); Protein homeostasis > proteolysis > metallopeptidase activities > carboxypeptidase activities > M14-class carboxypeptidase (SOL) (1); Protein homeostasis > proteolysis > metallopeptidase activities > carboxypeptidase activities > M28-class carboxypeptidase (6)

Protein homeostasis > proteolysis > metallopeptidase activities > carboxypeptidase activities > M14-class carboxypeptidase (1):
LOC4328102

Protein homeostasis > proteolysis > metallopeptidase activities > carboxypeptidase activities > M14-class carboxypeptidase (SOL) (1):
- LOC4340100 (carboxypeptidase SOL1)

Protein homeostasis > proteolysis > metallopeptidase activities > carboxypeptidase activities > M28-class carboxypeptidase (6):
- LOC4326550 (probable glutamate carboxypeptidase LAMP1)
- LOC4327207 (probable glutamate carboxypeptidase LAMP1)
- LOC4327208 (probable glutamate carboxypeptidase LAMP1)
- LOC4334380 (probable glutamate carboxypeptidase PLA3)
- LOC4336420 (uncharacterized LOC4336420)
- LOC4342962 (uncharacterized LOC4342962)
